# Osteoclast differentiation - Equus asinus (ass)
KEGG pathway eai04380
Organism: Equus asinus (ass) (Eukaryotes > Animals > Mammals > Perissodactyla)
Projected from a reference pathway through KEGG orthologs, so not all of it need apply to this organism.
Class: Organismal Systems > Development and regeneration

[Interactions and regulation (reference wiring, genes placed by orthology)]
- CSF1 activates CSF1R.
- CSF1R indirectly activates GRB2 and PIK3R3 group (PIK3R3, PIK3R2, PIK3R1, PIK3CA, PIK3CD, PIK3CB).
- GRB2 indirectly activates MAPK3/MAPK1.
- PIK3R3 group indirectly activates AKT3/AKT1/AKT2.
- IFNG activates IFNGR1/IFNGR2.
- IFNGR1/IFNGR2 indirectly activates STAT1.
- STAT1 indirectly inhibits TRAF6/TRAF2.
- TRAF6/TRAF2 activates the complex of MAP3K7 + TAB1/TAB2.
- TRAF6/TRAF2 binds LCK/FYN and GAB2.
- TRAF6/TRAF2 indirectly activates RAC1 and MAP3K14.
- LCK/FYN indirectly activates PIK3R3 group.
- MAP3K14 activates CHUK by phosphorylation.
- CHUK activates RELB/NFKB2 by phosphorylation.
- RELB/NFKB2 induces expression of NFATC1 and IFNB1 group (IFNB1, LOC106828272, 106834164 [IFNB], LOC106834179, LOC106834202, 123280293 [IFNB]).
- GAB2 binds PLCG2.
- RAC1 activates NOX1 group (NOX1, CYBA, NCF2, NCF1, NCF4).
- IL1A group (IL1A, LOC106838557, LOC123286234, LOC123286693) activates IL1R1.
- IL1R1 indirectly activates TRAF6/TRAF2.
- CYLD inhibits TRAF6/TRAF2.
- CYLD binds SQSTM1.
- SQSTM1 binds TRAF6/TRAF2.
- TNF activates TNFRSF1A.
- TNFRSF1A activates TRAF6/TRAF2.
- TGFB1/TGFB2 activates TGFBR1/TGFBR2.
- TNFRSF11B inhibits TNFSF11.
- TNFSF11 activates TNFRSF11A.
- TNFRSF11A activates TRAF6/TRAF2.
- TNFRSF11A indirectly activates BTK/TEC.
- TNFRSF11A indirectly activates FCGR1A group (FCGR1A, FCGR2A, LOC106828032, 106831114 [FCGR2B], LOC106831116) and TYROBP by phosphorylation.
- BTK/TEC activates PLCG2 by phosphorylation.
- BTK/TEC binds BLNK/LCP2.
- BLNK/LCP2 binds PLCG2.
- FHL2 inhibits TRAF6/TRAF2.
- MAP3K7 indirectly activates MAP2K1, MAP2K6 and MAP2K7 by phosphorylation.
- MAP3K7 activates IKBKB by phosphorylation.
- IKBKB phosphorylates NFKBIA.
- NFKBIA dissociates from NFKB1/RELA.
- NFKB1/RELA induces expression of NFATC1 and IFNB1 group.
- MAP2K6 activates MAPK14 group (MAPK14, MAPK13, MAPK12, MAPK11) by phosphorylation.
- MAPK14 group activates FOS group (FOS, FOSL1, FOSL2, FOSB, JUN, JUND, JUNB) by phosphorylation.
- FOS group induces expression of NFATC1, IFNB1 group, CTSK, ACP5, CALCR and ITGB3.
- MAP2K7 activates MAPK8/MAPK10/MAPK9 by phosphorylation.
- MAPK8/MAPK10/MAPK9 activates FOS group by phosphorylation.
- The complex of OSCAR group (OSCAR, 106840877 [LILR], 106840879 [LILR], 106840880 [LILR], 106840881 [LILR], 106840885 [LILR], 106840891 [LILR], 106840892 [LILR], 106840895 [LILR], 106840896 [LILR], 106840898 [LILR], 106840899 [LILR], 106840903 [LILR], 106840904 [LILR], 106840906 [LILR], 106840909 [LILR], 106840914 [LILR], 106840953 [LILR], 106840960 [LILR], 123275627 [LILR]) + FCGR1A group binds SYK.
- SYK activates BLNK/LCP2 by phosphorylation.
- The complex of TREM2 group (TREM2, SIRPA, LOC106827912, LOC106833683, LOC106833685, LOC106833686, LOC106833749) + TYROBP binds SYK.
- Hydrogen peroxide indirectly activates MAPK14 group and MAPK8/MAPK10/MAPK9.
- PPP3CA group (PPP3CA, PPP3CB, PPP3CC, PPP3R1, PPP3R2) activates NFATC1 by dephosphorylation.
- NFATC1 induces expression of CTSK, ACP5, CALCR and ITGB3.
- IFNB1 group activates IFNAR1/IFNAR2.
- IFNAR1/IFNAR2 binds JAK1/TYK2.
- JAK1/TYK2 activates STAT1/STAT2 by phosphorylation.
- STAT1/STAT2 binds IRF9.
- IRF9 indirectly inhibits FOS.
- SOCS1/SOCS3 binds JAK1/TYK2.
- CAMK4 activates CREB1 by phosphorylation.
- CREB1 induces expression of CTSK, ACP5, CALCR, ITGB3 and FOS.
- PPARG induces expression of FOS.

[Genes]
- PIK3CA (106829313): phosphatidylinositol 4,5-bisphosphate 3-kinase catalytic subunit alpha isoform isoform X1 [K00922; EC 2.7.1.153]
- PIK3CD (106836695): phosphatidylinositol 4,5-bisphosphate 3-kinase catalytic subunit delta isoform isoform X1 [K00922; EC 2.7.1.153]
- PIK3CB (106838100): phosphatidylinositol 4,5-bisphosphate 3-kinase catalytic subunit beta isoform [K00922; EC 2.7.1.153]
- CTSK (106846533): cathepsin K isoform X1 [K01371; EC 3.4.22.38]
- NFKB1 (106825951): nuclear factor NF-kappa-B p105 subunit isoform X1 [K02580]
- PIK3R3 (106822593): phosphoinositide-3-kinase regulatory subunit alpha/beta/delta [K02649]
- PIK3R2 (106824993): LOW QUALITY PROTEIN: phosphatidylinositol 3-kinase regulatory subunit beta [K02649]
- PIK3R1 (106840141): phosphatidylinositol 3-kinase regulatory subunit alpha isoform X2 [K02649]
- TNF (106825034): tumor necrosis factor isoform X1 [K03156]
- TNFRSF1A (106831483): tumor necrosis factor receptor superfamily member 1A [K03158]
- TRAF2 (106845532): TNF receptor-associated factor 2 isoform X4 [K03173; EC 2.3.2.27]
- TRAF6 (106837480): TNF receptor-associated factor 6 [K03175; EC 2.3.2.27]
- PPP3CA (106834431): LOW QUALITY PROTEIN: serine/threonine-protein phosphatase 2B catalytic subunit alpha isoform [K04348; EC 3.1.3.16]
- PPP3CB (106842388): serine/threonine-protein phosphatase 2B catalytic subunit beta isoform isoform X3 [K04348; EC 3.1.3.16]
- PPP3CC (106847712): serine/threonine-protein phosphatase 2B catalytic subunit gamma isoform isoform X4 [K04348; EC 3.1.3.16]
- GRB2 (106830292): growth factor receptor-bound protein 2 isoform X1 [K04364]
- MAP2K1 (106840602): dual specificity mitogen-activated protein kinase kinase 1 isoform X1 [K04368; EC 2.7.12.2]
- MAPK3 (106845632): mitogen-activated protein kinase 3 [K04371; EC 2.7.11.24]
- MAPK1 (106848262): mitogen-activated protein kinase 1 [K04371; EC 2.7.11.24]
- FOS (106827712): proto-oncogene c-Fos [K04379]
- IL1A (106838556): interleukin-1 alpha [K04383]
- IL1R1 (106839400): interleukin-1 receptor type 1 isoform X2 [K04386]
- TGFBR2 (106830994): TGF-beta receptor type-2 isoform X1 [K04388; EC 2.7.11.30]
- RAC1 (106840518): ras-related C3 botulinum toxin substrate 1 isoform X1 [K04392]
- TAB1 (106836857): TGF-beta-activated kinase 1 and MAP3K7-binding protein 1 [K04403]
- TAB2 (106837218): TGF-beta-activated kinase 1 and MAP3K7-binding protein 2 [K04404]
- MAP3K7 (106847421): mitogen-activated protein kinase kinase kinase 7 isoform X1 [K04427; EC 2.7.11.25]
- MAP2K7 (106844503): dual specificity mitogen-activated protein kinase kinase 7 isoform X1 [K04431; EC 2.7.12.2]
- MAP2K6 (106830236): dual specificity mitogen-activated protein kinase kinase 6 isoform X2 [K04433; EC 2.7.12.2]
- MAPK8 (106831384): mitogen-activated protein kinase 8 isoform X1 [K04440; EC 2.7.11.24]
- MAPK10 (106839421): mitogen-activated protein kinase 10 isoform X2 [K04440; EC 2.7.11.24]
- MAPK9 (106843729): mitogen-activated protein kinase 9 isoform X1 [K04440; EC 2.7.11.24]
- MAPK14 (106824547): mitogen-activated protein kinase 14 isoform X1 [K04441; EC 2.7.11.24]
- MAPK13 (106824582): mitogen-activated protein kinase 13 isoform X1 [K04441; EC 2.7.11.24]
- MAPK12 (106846005): mitogen-activated protein kinase 12 isoform X1 [K04441; EC 2.7.11.24]
- MAPK11 (106846006): mitogen-activated protein kinase 11 isoform X1 [K04441; EC 2.7.11.24]
- NFATC1 (106834926): nuclear factor of activated T-cells, cytoplasmic 1 isoform X1 [K04446]
- JUN (106833477): LOW QUALITY PROTEIN: transcription factor AP-1 [K04448]
- JUND (106824999): transcription factor jun-D [K04449]
- AKT3 (106835457): RAC-gamma serine/threonine-protein kinase isoform X1 [K04456; EC 2.7.11.1]
- AKT1 (106839597): RAC-alpha serine/threonine-protein kinase [K04456; EC 2.7.11.1]
- AKT2 (106843289): RAC-beta serine/threonine-protein kinase [K04456; EC 2.7.11.1]
- MAP3K14 (106836478): mitogen-activated protein kinase kinase kinase 14 isoform X1 [K04466; EC 2.7.11.25]
- CHUK (106846705): inhibitor of nuclear factor kappa-B kinase subunit alpha isoform X1 [K04467; EC 2.7.11.10]
- NFKB2 (106837992): nuclear factor NF-kappa-B p100 subunit isoform X1 [K04469]
- FOSL1 (106833552): fos-related antigen 1 isoform X1 [K04502]
- LOC106838557 (106838557): interleukin 1 beta [K04519]
- LOC123286234 (123286234): interleukin 1 beta [K04519]
- LOC123286693 (123286693): interleukin 1 beta [K04519]
- CALCR (106826236): LOW QUALITY PROTEIN: calcitonin receptor [K04576]
- TGFBR1 (106842924): TGF-beta receptor type-1 isoform X1 [K04674; EC 2.7.11.30]
- IFNG (106843591): interferon gamma [K04687]
- IRF9 (106848581): interferon regulatory factor 9 isoform X1 [K04693]
- SOCS1 (106836751): suppressor of cytokine signaling 1 [K04694]
- SOCS3 (106845267): suppressor of cytokine signaling 3 [K04696]
- NFKBIA (106838803): NF-kappa-B inhibitor alpha [K04734]
- RELA (106833569): transcription factor p65 isoform X1 [K04735]
- ITPR1 (106848450): inositol 1,4,5-trisphosphate receptor type 1 isoform X1 [K04958]
- ITPR2 (106834887): inositol 1,4,5-trisphosphate receptor type 2 [K04959]
- ITPR3 (106834634): inositol 1,4,5-trisphosphate receptor type 3 isoform X1 [K04960]
- CSF1R (106838490): macrophage colony-stimulating factor 1 receptor isoform X2 [K05090; EC 2.7.10.1]
- IFNAR1 (106832840): interferon alpha/beta receptor 1 [K05130]
- IFNAR2 (106832843): interferon alpha/beta receptor 2 isoform X1 [K05131]
- IFNGR1 (106837196): interferon gamma receptor 1 [K05132]
- IFNGR2 (106832838): interferon gamma receptor 2 [K05133]
- TNFRSF11A (106832859): tumor necrosis factor receptor superfamily member 11A isoform X1 [K05147]
- TNFRSF11B (106848049): tumor necrosis factor receptor superfamily member 11B [K05148]
- LOC106828272 (106828272): interferon beta [K05415]
- 106834164: interferon beta [K05415]
- LOC106834179 (106834179): interferon beta [K05415]
- LOC106834202 (106834202): interferon beta [K05415]
- IFNB1 (123280255): interferon beta [K05415]
- 123280293: interferon beta [K05415]
- CSF1 (106827389): macrophage colony-stimulating factor 1 isoform X1 [K05453]
- TNFSF11 (106847554): tumor necrosis factor ligand superfamily member 11 isoform X2 [K05473]
- FYN (106847048): tyrosine-protein kinase Fyn isoform X1 [K05703; EC 2.7.10.2]
- ATP2A3 (106825678): sarcoplasmic/endoplasmic reticulum calcium ATPase 3 isoform X1 [K05853; EC 7.2.2.10]
- ATP2A1 (106829100): sarcoplasmic/endoplasmic reticulum calcium ATPase 1 [K05853; EC 7.2.2.10]
- ATP2A2 (106842285): sarcoplasmic/endoplasmic reticulum calcium ATPase 2 isoform X1 [K05853; EC 7.2.2.10]
- SYK (106839739): tyrosine-protein kinase SYK isoform X1 [K05855; EC 2.7.10.2]
- LCK (106829050): tyrosine-protein kinase Lck isoform X1 [K05856; EC 2.7.10.2]
- PLCG2 (106832855): 1-phosphatidylinositol 4,5-bisphosphate phosphodiesterase gamma-2 [K05859; EC 3.1.4.11]
- CAMK4 (106832342): calcium/calmodulin-dependent protein kinase type IV isoform X1 [K05869; EC 2.7.11.17]
- CREB1 (106828159): cyclic AMP-responsive element-binding protein 1 isoform X1 [K05870]
- PPP3R1 (106828340): calcineurin subunit B type 1 isoform X1 [K06268]
- PPP3R2 (106831788): calcineurin subunit B type 2 [K06268]
- LOC106831116 (106831116): low affinity immunoglobulin gamma Fc region receptor III-B-like [K06463]
- LOC106828032 (106828032): low affinity immunoglobulin gamma Fc region receptor III-like isoform X1 [K06472]
- FCGR2A (106831115): low affinity immunoglobulin gamma Fc region receptor II-a isoform X1 [K06472]
- ITGB3 (106843793): integrin beta-3 [K06493]
- FCGR1A (106848287): high affinity immunoglobulin gamma Fc receptor I isoform X2 [K06498]
- 106840877: leukocyte immunoglobulin-like receptor subfamily B member 3 isoform X1 [K06512]
- 106840879: leukocyte immunoglobulin-like receptor subfamily B member 3 [K06512]
- 106840880: LOW QUALITY PROTEIN: leukocyte immunoglobulin-like receptor subfamily A member 6 [K06512]
- 106840881: leukocyte immunoglobulin-like receptor subfamily B member 4 isoform X1 [K06512]
- 106840885: leukocyte immunoglobulin-like receptor subfamily A member 5 [K06512]
- 106840891: leukocyte immunoglobulin-like receptor subfamily B member 3 isoform X2 [K06512]
- 106840892: leukocyte immunoglobulin-like receptor subfamily A member 6 isoform X1 [K06512]
- 106840895: leukocyte immunoglobulin-like receptor subfamily A member 5 isoform X1 [K06512]
- 106840896: leukocyte immunoglobulin-like receptor subfamily A member 5 isoform X1 [K06512]
- 106840898: leukocyte immunoglobulin-like receptor subfamily A member 5 isoform X3 [K06512]
- 106840899: leukocyte immunoglobulin-like receptor subfamily A member 5 isoform X1 [K06512]
- 106840903: leukocyte immunoglobulin-like receptor subfamily B member 5 isoform X1 [K06512]
- 106840904: LOW QUALITY PROTEIN: leukocyte immunoglobulin-like receptor subfamily A member 6 [K06512]
- 106840906: leukocyte immunoglobulin-like receptor subfamily A member 6 [K06512]
- 106840909: leukocyte immunoglobulin-like receptor subfamily A member 6 isoform X1 [K06512]
- 106840914: LOW QUALITY PROTEIN: uncharacterized protein LOC106840914 [K06512]
- 106840953: LOW QUALITY PROTEIN: leukocyte immunoglobulin-like receptor subfamily B member 4 [K06512]
- 106840960: LOW QUALITY PROTEIN: leukocyte immunoglobulin-like receptor subfamily A member 2 [K06512]
- 123275627: leukocyte immunoglobulin-like receptor subfamily A member 5 [K06512]
- SIRPA (106823033): tyrosine-protein phosphatase non-receptor type substrate 1 [K06551]
- LOC106827912 (106827912): LOW QUALITY PROTEIN: signal-regulatory protein beta-1-like [K06551]
- LOC106833683 (106833683): signal-regulatory protein beta-1-like [K06551]
- LOC106833685 (106833685): signal-regulatory protein beta-1-like [K06551]
- LOC106833686 (106833686): LOW QUALITY PROTEIN: signal-regulatory protein beta-1 [K06551]
- LOC106833749 (106833749): signal-regulatory protein gamma-like isoform X1 [K06551]
- IKBKB (106828957): inhibitor of nuclear factor kappa-B kinase subunit beta isoform X1 [K07209; EC 2.7.11.10]
- IKBKG (106828814): NF-kappa-B essential modulator isoform X1 [K07210]
- LCP2 (106837366): lymphocyte cytosolic protein 2 isoform X1 [K07361]
- TEC (106841250): tyrosine-protein kinase Tec [K07364; EC 2.7.10.2]
- BTK (106823084): tyrosine-protein kinase BTK isoform X1 [K07370; EC 2.7.10.2]
- BLNK (106842102): B-cell linker protein isoform X4 [K07371]
- TYROBP (106829262): TYRO protein tyrosine kinase binding protein [K07992]
- NOX1 (106842901): NADPH oxidase 1 [K08008]
- CYBA (106828257): cytochrome b-245, alpha polypeptide [K08009]
- NCF2 (106836994): neutrophil cytosol factor 2 [K08010]
- NCF1 (106840982): neutrophil cytosol factor 1 [K08011]
- NCF4 (106837573): neutrophil cytosol factor 4 [K08012]
- GAB2 (106842886): GRB2-associated-binding protein 2 [K08091]
- PPARG (106829341): peroxisome proliferator-activated receptor gamma isoform X1 [K08530]
- CYLD (106822687): ubiquitin carboxyl-terminal hydrolase CYLD isoform X1 [K08601; EC 3.4.19.12]
- JUNB (106844343): transcription factor jun-B [K09028]
- FOSB (106843756): protein fosB isoform X1 [K09029]
- FOSL2 (106837069): fos-related antigen 2 isoform X1 [K09030]
- RELB (106848418): LOW QUALITY PROTEIN: transcription factor RelB [K09253]
- SPI1 (106844013): transcription factor PU.1 isoform X1 [K09438]
- MITF (106827928): microphthalmia-associated transcription factor isoform X1 [K09455]
- JAK1 (106838751): tyrosine-protein kinase JAK1 isoform X1 [K11217; EC 2.7.10.2]
- TYK2 (106841512): non-receptor tyrosine-protein kinase TYK2 isoform X2 [K11219; EC 2.7.10.2]
- STAT1 (106828796): signal transducer and activator of transcription 1-alpha/beta [K11220]
- STAT2 (106832955): signal transducer and activator of transcription 2 isoform X2 [K11221]
- 106831114: low affinity immunoglobulin gamma Fc region receptor II-b isoform X1 [K12560]
- TGFB1 (106843812): transforming growth factor beta-1 proprotein isoform X1 [K13375]
- TGFB2 (106836714): transforming growth factor beta-2 proprotein isoform X1 [K13376]
- OSCAR (106840866): osteoclast-associated immunoglobulin-like receptor [K14377]
- TREM2 (106824613): triggering receptor expressed on myeloid cells 2 [K14378]
- ACP5 (106846594): tartrate-resistant acid phosphatase type 5 [K14379; EC 3.1.3.2]
- FHL2 (106832690): four and a half LIM domains protein 2 [K14380]
- SQSTM1 (106843726): sequestosome-1 isoform X1 [K14381]
- NFATC2 (106825560): nuclear factor of activated T-cells, cytoplasmic 2 isoform X1 [K17332]
- TMEM64 (106838986): transmembrane protein 64 [K26770]
